S-adenosyl-L-methionine biosynthesis in Nocardiopsis dassonvillei subsp. dassonvillei DSM 43111

Class: Amino-acid biosynthesis. Proteins placed by automatic annotation (unreviewed entries).

Sub-pathway: S-adenosyl-L-methionine from L-methionine
Step 1 of 1: methionine adenosyltransferase (EC 2.5.1.6). Genes: metK (Ndas_3094, D7B1S7)
  L-methionine + ATP + H2O = S-adenosyl-L-methionine + phosphate + diphosphate [RHEA:21080]
